RNA polymerase - Aeromicrobium erythreum
KEGG pathway aer03020
Organism: Aeromicrobium erythreum (Prokaryotes > Bacteria > Actinomycetota > Aeromicrobium)
The steps and any description are KEGG's general ones. This genome's genes are matched to them by orthology.
Class: Genetic Information Processing > Transcription

Genes
AERYTH_03645: DNA-directed RNA polymerase subunit beta [K03043; EC 2.7.7.6]
AERYTH_03650: DNA-directed RNA polymerase subunit beta' [K03046; EC 2.7.7.6]
AERYTH_13500: DNA-directed RNA polymerase subunit alpha [K03040; EC 2.7.7.6]
AERYTH_09615: DNA-directed RNA polymerase subunit omega [K03060; EC 2.7.7.6]
